Organism: Oryza sativa Japonica Group
Source: MapMan bin assignment (MapMan store resource 541)

Component (1):
- LOC4340601 (tRNA (guanine-N(7)-)-methyltransferase-like)

Component (1):
LOC4334092

MapMan bin: RNA processing > RNA modification > tRNA maturation > tRNA methylation > TRM8-TRM82 tRNA guanine-methyltransferase complex
Identifier: 16.2.4.12.3
Parent bin: RNA processing > RNA modification > tRNA maturation > tRNA methylation
Child terms with annotated genes: RNA processing > RNA modification > tRNA maturation > tRNA methylation > TRM8-TRM82 tRNA guanine-methyltransferase complex > component TRM8 (1); RNA processing > RNA modification > tRNA maturation > tRNA methylation > TRM8-TRM82 tRNA guanine-methyltransferase complex > component TRM82 (1)
